Organism: Geodermatophilaceae bacterium NBWT11, genome GCA_014218215.1 (Actinomycetota); 3 of 3 orthologous groups of one pathway present.

- ThrB, Homoserine kinase (COG0083; EC 2.7.1.39): F1C76_04090 (QNG35881.1, 307 aa)
- SrkA, Homoserine kinase (COG2334; EC 2.7.1.39): F1C76_11570 (QNG37145.1, 310 aa), F1C76_14135 (QNG37573.1, 290 aa)
- ThrC, Threonine synthase (COG0498; EC 4.2.3.1): F1C76_13705 (QNG37496.1, 431 aa)

Pathway or system: Threonine biosynthesis.
